Urate degradation in Balaenoptera musculus

Class: Purine metabolism. Proteins placed by automatic annotation (unreviewed entries).

Sub-pathway: (S)-allantoin from urate
Step 1 of 3: factor independent urate hydroxylase (EC 1.7.3.3). Genes: LOC118890940 (A0A8B8WSL1)
  urate + O2 + H2O = 5-hydroxyisourate + H2O2 [RHEA:21368]
Step 3 of 3: 2-oxo-4-hydroxy-4-carboxy-5-ureidoimidazoline decarboxylase (EC 4.1.1.97). Genes: URAD (A0A8B8VRP5)
  5-hydroxy-2-oxo-4-ureido-2,5-dihydro-1H-imidazole-5-carboxylate + H(+) = (S)-allantoin + CO2 [RHEA:26301]
